# Nucleotide metabolism > purines > extracellular ATP > ATP exporter (ANT1)

Organism: Quercus lobata
Source: MapMan bin assignment (PLAZA 5.0)

Genes assigned to this bin (1):
- PM-ANT (Mitochondrial substrate carrier family protein)

Identifier: 6.1.6.1
Parent bin: Nucleotide metabolism > purines > extracellular ATP
